D-ribose degradation in Paracoccus yeei

Class: Carbohydrate metabolism. Proteins placed by automatic annotation (unreviewed entries).

Sub-pathway: D-ribose 5-phosphate from beta-D-ribopyranose
Step 2 of 2: ribokinase (EC 2.7.1.15). Genes: rbsK (A6J80_12025, A0A1V0GT14)
  D-ribose + ATP = D-ribose 5-phosphate + ADP + H(+) [RHEA:13697]
